# Pyruvate metabolism - Aliarcobacter trophiarum
KEGG pathway atp00620
Organism: Aliarcobacter trophiarum (Prokaryotes > Bacteria > Campylobacterota > Aliarcobacter)
Derived from the reference map by orthology, which does not show that the pathway is active here.
Class: Metabolism > Carbohydrate metabolism

[Pyruvate oxidation, pyruvate => acetyl-CoA (module M00307, complete in this genome)]
1. Pyruvate + Thiamin diphosphate => 2-(alpha-Hydroxyethyl)thiamine diphosphate. Pyruvate + Thiamin diphosphate <=> 2-(alpha-Hydroxyethyl)thiamine diphosphate + CO2 (R00014, EC 1.2.4.1). Catalysed by pyruvate dehydrogenase E1 component: aceE (ATR_0796).
2. 2-(alpha-Hydroxyethyl)thiamine diphosphate + Enzyme N6-(lipoyl)lysine <=> [Dihydrolipoyllysine-residue acetyltransferase] S-acetyldihydrolipoyllysine + Thiamin diphosphate (R03270, EC 1.2.4.1). Catalysed by pyruvate dehydrogenase E1 component: aceE.
3. [Dihydrolipoyllysine-residue acetyltransferase] S-acetyldihydrolipoyllysine <=> Acetyl-CoA + Enzyme N6-(dihydrolipoyl)lysine. Acetyl-CoA + Enzyme N6-(dihydrolipoyl)lysine <=> CoA + [Dihydrolipoyllysine-residue acetyltransferase] S-acetyldihydrolipoyllysine (R02569, EC 2.3.1.12). Catalysed by pyruvate dehydrogenase E2 component (dihydrolipoyllysine-residue acetyltransferase): aceF (ATR_0795).
  Alternative to steps 1-3: Pyruvate => Acetyl-CoA. Pyruvate + CoA + NAD+ <=> Acetyl-CoA + CO2 + NADH + H+ (R00209, EC 1.2.1.104). Catalysed by pyruvate dehydrogenase E1 component: aceE; dihydrolipoyl dehydrogenase: lpdA (ATR_0794); pyruvate dehydrogenase E2 component (dihydrolipoyllysine-residue acetyltransferase): aceF. Alternatively: 2 Reduced ferredoxin + Acetyl-CoA + CO2 + 2 H+ <=> 2 Oxidized ferredoxin + Pyruvate + CoA (R01196, EC 1.2.7.11). Catalysed by 2-oxoglutarate/2-oxoacid ferredoxin oxidoreductase subunit alpha: oorA (ATR_1078); 2-oxoglutarate/2-oxoacid ferredoxin oxidoreductase subunit beta: oorB (ATR_1079).
4. Enzyme N6-(dihydrolipoyl)lysine <=> Enzyme N6-(lipoyl)lysine. Enzyme N6-(dihydrolipoyl)lysine + NAD+ <=> Enzyme N6-(lipoyl)lysine + NADH + H+ (R07618, EC 1.8.1.4). Catalysed by dihydrolipoyl dehydrogenase: lpdA.

[Phosphate acetyltransferase-acetate kinase pathway, acetyl-CoA => acetate (module M00579, complete in this genome)]
1. Acetyl-CoA <=> Acetyl phosphate. Acetyl-CoA + Orthophosphate <=> CoA + Acetyl phosphate (R00230, EC 2.3.1.8). Catalysed by phosphate acetyltransferase: pta (ATR_1503).
2. Acetyl phosphate <=> Acetate. ATP + Acetate <=> ADP + Acetyl phosphate (R00315, EC 2.7.2.1). Catalysed by acetate kinase: ackA1 (ATR_1502), ackA2 (ATR_1504).

[Further reactions]
  (S)-Malate <=> Pyruvate + CO2. (S)-Malate + NADP+ <=> Pyruvate + CO2 + NADPH + H+ (R00216, EC 1.1.1.40). Catalysed by malate dehydrogenase (oxaloacetate-decarboxylating)(NADP+): maeA (ATR_1233).
  Oxaloacetate <=> (S)-Malate. (S)-Malate + NAD+ <=> Oxaloacetate + NADH + H+ (R00342, EC 1.1.1.37). Catalysed by malate dehydrogenase: mdh (ATR_1033).
  Phosphoenolpyruvate => Pyruvate. ATP + Pyruvate <=> ADP + Phosphoenolpyruvate (R00200, EC 2.7.1.40). Catalysed by pyruvate kinase: pykF (ATR_0186).
  Acetate <=> Acetyl adenylate. ATP + Acetate <=> Diphosphate + Acetyl adenylate (R00316, EC 6.2.1.1). Catalysed by acetyl-CoA synthetase: ATR_1698.
  Acetyl adenylate <=> Acetyl-CoA. Acetyl adenylate + CoA <=> AMP + Acetyl-CoA (R00236, EC 6.2.1.1). Catalysed by acetyl-CoA synthetase: ATR_1698.
  Pyruvate => Oxaloacetate. ATP + Pyruvate + HCO3- <=> ADP + Orthophosphate + Oxaloacetate (R00344, EC 6.4.1.1). Catalysed by pyruvate carboxylase subunit A: pycA (ATR_0674); pyruvate carboxylase subunit B: ATR_0223.
  Acetyl-CoA => Malonyl-CoA. ATP + Acetyl-CoA + HCO3- <=> ADP + Orthophosphate + Malonyl-CoA (R00742, EC 6.4.1.2). Catalysed by acetyl-CoA carboxylase, biotin carboxylase subunit: accC (ATR_0048); acetyl-CoA carboxylase carboxyl transferase subunit alpha: accA (ATR_1743); acetyl-CoA carboxylase carboxyl transferase subunit beta: accD (ATR_1533); acetyl-CoA carboxylase biotin carboxyl carrier protein: accB (ATR_0049).
  Acetyl-CoA => alpha-Isopropylmalate. alpha-Isopropylmalate + CoA <=> Acetyl-CoA + 3-Methyl-2-oxobutanoic acid + H2O (R01213, EC 2.3.3.13). Catalysed by 2-isopropylmalate synthase: leuAII (ATR_0424), leuA (ATR_1526).
  Oxaloacetate <=> Phosphoenolpyruvate. ATP + Oxaloacetate <=> ADP + Phosphoenolpyruvate + CO2 (R00341, EC 4.1.1.49). Catalysed by phosphoenolpyruvate carboxykinase (ATP): pckA (ATR_0875).
  Phosphoenolpyruvate => Pyruvate. Nucleoside triphosphate + Pyruvate <=> NDP + Phosphoenolpyruvate (R02320, EC 2.7.1.40). Catalysed by pyruvate kinase: pykF.
  (S)-Malate <=> Fumarate. (S)-Malate <=> Fumarate + H2O (R01082, EC 4.2.1.2). Catalysed by fumarate hydratase, class I: fumA (ATR_1701).
  Fumarate => Succinate. Quinone + Succinate <=> Hydroquinone + Fumarate (R02164, EC 1.3.5.1). Catalysed by succinate dehydrogenase flavoprotein subunit: frdA (ATR_0351); succinate dehydrogenase iron-sulfur subunit: frdB (ATR_0350); succinate dehydrogenase subunit C: frdC (ATR_0352).
  (S)-Malate <=> Oxaloacetate. (S)-Malate + FAD <=> Oxaloacetate + FADH2 (R01257, EC 1.1.5.4). Catalysed by malate dehydrogenase (quinone): mqo (ATR_1481).
  Acetaldehyde <=> Acetate. Acetaldehyde + NADP+ + H2O <=> Acetate + NADPH + H+ (R00711, EC 1.2.1.-). Catalysed by aldehyde dehydrogenase: aldB (ATR_1615).
  (R)-S-Lactoylglutathione => (R)-Lactate. (R)-S-Lactoylglutathione + H2O <=> Glutathione + (R)-Lactate (R01736, EC 3.1.2.6). Catalysed by hydroxyacylglutathione hydrolase: ATR_0971.

[Modules complete in this genome]
  Phosphate acetyltransferase-acetate kinase pathway, acetyl-CoA => acetate (M00579)
  Pyruvate oxidation, pyruvate => acetyl-CoA (M00307)
